Organism: Caenimonas sedimenti. Proteins placed by automatic annotation (unreviewed entries).

Sub-pathway: L-homoserine from L-aspartate
Step 1 of 3: aspartate kinase (EC 2.7.2.4). Genes: FN976_20410 (A0A562ZKJ0)
  L-aspartate + ATP = 4-phospho-L-aspartate + ADP [RHEA:23776]
Step 2 of 3: aspartate-semialdehyde dehydrogenase (EC 1.2.1.11). Genes: asd (FN976_21480, A0A562ZKQ0)
  L-aspartate 4-semialdehyde + phosphate + NADP(+) = 4-phospho-L-aspartate + NADPH + H(+) [RHEA:24284]

Sub-pathway: L-methionine from L-homocysteine (MetH route)
Step 1 of 1: methionine synthase (EC 2.1.1.13). Genes: metH (FN976_11875, A0A562ZS23)
  (6S)-5-methyl-5,6,7,8-tetrahydrofolate + L-homocysteine = (6S)-5,6,7,8-tetrahydrofolate + L-methionine [RHEA:11172]

Sub-pathway: O-succinyl-L-homoserine from L-homoserine
Step 1 of 1: homoserine O-succinyltransferase (EC 2.3.1.46). Genes: metXS (FN976_12735, A0A562ZR90)
  L-homoserine + succinyl-CoA = O-succinyl-L-homoserine + CoA [RHEA:22008]

Not placed at a step:
Other members. Genes: FN976_19525 (A0A562ZMC2), FN976_04205 (A0A562ZWJ3)

Pathway: L-methionine biosynthesis via de novo pathway (amino-acid biosynthesis) in Caenimonas sedimenti.
